Carbohydrate-active enzymes of one genome, by CAZy family (locus or protein name [GenBank protein]).
Glycoside Hydrolases (GH) in 7 proteins; GlycosylTransferases (GT) in 26 proteins; Carbohydrate Esterases (CE) in 2 proteins; Carbohydrate-Binding Modules (CBM) in 5 proteins

GH3 (1): A6040_02645 [ANF66056.1]
GH23 (3): A6040_04985 (MltC) [ANF66459.1]; A6040_06415 [ANF66704.1]; A6040_00700 [ANF65722.1]
GH73 (1): A6040_06930 [ANF66794.1]
GH102 (1): A6040_01465 [ANF67024.1]
GHnc (1): A6040_05275 [ANF66513.1]
GT2 (5): A6040_03315 [ANF66174.1]; A6040_06760 [ANF66767.1]; A6040_02930 [ANF66105.1]; A6040_06755 [ANF67062.1]; A6040_08080 [ANF66992.1]
GT8 (1): A6040_07635 [ANF66916.1]
GT9 (4): A6040_08085 [ANF66993.1]; A6040_03010 [ANF66119.1]; A6040_05515 [ANF66554.1]; A6040_01810 [ANF65911.1]
GT19 (1): A6040_06600 (LpxB) [ANF66739.1]
GT25 (3): A6040_01815 [ANF65912.1]; A6040_06745 [ANF67060.1]; A6040_02905 [ANF66100.1]
GT26 (1): A6040_06310 [ANF66695.1]
GT28 (1): A6040_06520 (MurG) [ANF66725.1]
GT30 (1): A6040_02965 [ANF67039.1]
GT41 (1): A6040_06095 [ANF66660.1]
GT51 (1): A6040_03090 [ANF66133.1]
GT56 (1): A6040_06300 [ANF66694.1]
GT80 (1): A6040_04630 [ANF66400.1]
GT100 (1): A6040_05635 [ANF66578.1]
GT119 (2): A6040_03885 [ANF67043.1]; A6040_04925 [ANF66449.1]
GT120 (1): A6040_06305 [ANF67057.1]
GT129 (1): A6040_06750 [ANF67061.1]
CE9 (1): A6040_06265 (NagA) [ANF66689.1]
CE11 (1): A6040_06490 (LpxC) [ANF66719.1]
CBM13 (1): A6040_05870 (fragment) [ANF67054.1]
CBM50 (4): A6040_05910 [ANF66630.1]; A6040_05565 [ANF66564.1]; A6040_02985 [ANF66114.1]; A6040_05915 [ANF66631.1]

Together, these records describe [Haemophilus] ducreyi VAN5.